Pathway: Lysine degradation - Candidatus Ruthia magnifica (Calyptogena magnifica)
KEGG pathway rma00310
Organism: Candidatus Ruthia magnifica (Calyptogena magnifica) (Prokaryotes > Bacteria > other Gammaproteobacteria > Ruthturnera)
Genes are placed on KEGG's reference pathway by orthology. The organism may not use every step.
Class: Metabolism > Amino acid metabolism

[Reactions]
Enzyme N6-(dihydrolipoyl)lysine => Enzyme N6-(lipoyl)lysine. Enzyme N6-(dihydrolipoyl)lysine + NAD+ <=> Enzyme N6-(lipoyl)lysine + NADH + H+ (R07618, EC 1.8.1.4). Catalysed by dihydrolipoyl dehydrogenase: Rmag_0963.
D-Lysine <=> 6-Amino-2-oxohexanoate. D-Lysine + 2-Oxo acid <=> 6-Amino-2-oxohexanoate + D-Amino acid (R02851, EC 2.6.1.21). Catalysed by D-alanine transaminase: Rmag_0469.
